Predicted complex ALG13-EGFL6
Organism: Homo sapiens
Complex Portal accession: CPX-20843

Components:
- EGFL6 (Epidermal growth factor-like protein 6, UniProt Q8IUX8)
- ALG13 (UDP-N-acetylglucosamine transferase subunit ALG13, UniProt Q9NP73)

hu.MAP: huMAP3_01730.1
Evidence: machine learning method evidence used in automatic assertion (ECO:0008004)